Pathway: Pyruvate metabolism - Maritalea myrionectae
KEGG pathway mmyr00620
Organism: Maritalea myrionectae (Prokaryotes > Bacteria > Alphaproteobacteria > Maritalea)
Genes are placed on KEGG's reference pathway by orthology. The organism may not use every step.
Class: Metabolism > Carbohydrate metabolism

[Pyruvate oxidation, pyruvate => acetyl-CoA (module M00307, complete in this genome)]
(1) Pyruvate + Thiamin diphosphate => 2-(alpha-Hydroxyethyl)thiamine diphosphate. Pyruvate + Thiamin diphosphate <=> 2-(alpha-Hydroxyethyl)thiamine diphosphate + CO2 (R00014, EC 1.2.4.1). Catalysed by pyruvate dehydrogenase E1 component subunit alpha: MXMO3_02095; pyruvate dehydrogenase E1 component subunit beta: MXMO3_02096; pyruvate dehydrogenase E1 component: MXMO3_01385.
(2) 2-(alpha-Hydroxyethyl)thiamine diphosphate + Enzyme N6-(lipoyl)lysine <=> [Dihydrolipoyllysine-residue acetyltransferase] S-acetyldihydrolipoyllysine + Thiamin diphosphate (R03270, EC 1.2.4.1). Catalysed by pyruvate dehydrogenase E1 component subunit alpha: MXMO3_02095; pyruvate dehydrogenase E1 component subunit beta: MXMO3_02096; pyruvate dehydrogenase E1 component: MXMO3_01385.
(3) [Dihydrolipoyllysine-residue acetyltransferase] S-acetyldihydrolipoyllysine <=> Acetyl-CoA + Enzyme N6-(dihydrolipoyl)lysine. Acetyl-CoA + Enzyme N6-(dihydrolipoyl)lysine <=> CoA + [Dihydrolipoyllysine-residue acetyltransferase] S-acetyldihydrolipoyllysine (R02569, EC 2.3.1.12). Catalysed by pyruvate dehydrogenase E2 component (dihydrolipoyllysine-residue acetyltransferase): MXMO3_02097.
Alternative to steps 1-3: Pyruvate => Acetyl-CoA. Pyruvate + CoA + NAD+ <=> Acetyl-CoA + CO2 + NADH + H+ (R00209, EC 1.2.1.104). Catalysed by pyruvate dehydrogenase E1 component subunit alpha: MXMO3_02095; pyruvate dehydrogenase E1 component subunit beta: MXMO3_02096; pyruvate dehydrogenase E1 component: MXMO3_01385; dihydrolipoyl dehydrogenase: MXMO3_02099, MXMO3_00459; pyruvate dehydrogenase E2 component (dihydrolipoyllysine-residue acetyltransferase): MXMO3_02097.
(4) Enzyme N6-(dihydrolipoyl)lysine <=> Enzyme N6-(lipoyl)lysine. Enzyme N6-(dihydrolipoyl)lysine + NAD+ <=> Enzyme N6-(lipoyl)lysine + NADH + H+ (R07618, EC 1.8.1.4). Catalysed by dihydrolipoyl dehydrogenase: MXMO3_02099, MXMO3_00459.

[CAM (Crassulacean acid metabolism), light (module M00169, complete in this genome)]
(1) (S)-Malate <=> Pyruvate + CO2. (S)-Malate + NADP+ <=> Pyruvate + CO2 + NADPH + H+ (R00216, EC 1.1.1.40). Catalysed by malate dehydrogenase (oxaloacetate-decarboxylating)(NADP+): MXMO3_01968.
(2) Pyruvate <=> Phosphoenolpyruvate. ATP + Pyruvate + Orthophosphate <=> AMP + Phosphoenolpyruvate + Diphosphate (R00206, EC 2.7.9.1). Catalysed by pyruvate, orthophosphate dikinase: MXMO3_02702.

[Further reactions]
Oxaloacetate <=> (S)-Malate. (S)-Malate + NAD+ <=> Oxaloacetate + NADH + H+ (R00342, EC 1.1.1.37). Catalysed by malate dehydrogenase: MXMO3_00453.
Phosphoenolpyruvate => Pyruvate. ATP + Pyruvate <=> ADP + Phosphoenolpyruvate (R00200, EC 2.7.1.40). Catalysed by pyruvate kinase: MXMO3_00750.
Acetate <=> Acetyl adenylate. ATP + Acetate <=> Diphosphate + Acetyl adenylate (R00316, EC 6.2.1.1). Catalysed by acetyl-CoA synthetase: MXMO3_01207, MXMO3_01495.
Acetyl adenylate <=> Acetyl-CoA. Acetyl adenylate + CoA <=> AMP + Acetyl-CoA (R00236, EC 6.2.1.1). Catalysed by acetyl-CoA synthetase: MXMO3_01207, MXMO3_01495.
Acetyl-CoA => Acetoacetyl-CoA. 2 Acetyl-CoA <=> CoA + Acetoacetyl-CoA (R00238, EC 2.3.1.9). Catalysed by acetyl-CoA C-acetyltransferase: MXMO3_00739, MXMO3_00066, MXMO3_00087.
Acetyl-CoA => (S)-Malate. (S)-Malate + CoA <=> Acetyl-CoA + H2O + Glyoxylate (R00472, EC 2.3.3.9). Catalysed by malate synthase: MXMO3_03028.
Pyruvate => Oxaloacetate. ATP + Pyruvate + HCO3- <=> ADP + Orthophosphate + Oxaloacetate (R00344, EC 6.4.1.1). Catalysed by pyruvate carboxylase: MXMO3_00489.
Acetyl-CoA => Malonyl-CoA. ATP + Acetyl-CoA + HCO3- <=> ADP + Orthophosphate + Malonyl-CoA (R00742, EC 6.4.1.2). Catalysed by acetyl-CoA carboxylase, biotin carboxylase subunit: MXMO3_01984; acetyl-CoA carboxylase carboxyl transferase subunit alpha: MXMO3_00591; acetyl-CoA carboxylase carboxyl transferase subunit beta: MXMO3_03418; acetyl-CoA carboxylase biotin carboxyl carrier protein: MXMO3_01985.
Acetyl-CoA => alpha-Isopropylmalate. alpha-Isopropylmalate + CoA <=> Acetyl-CoA + 3-Methyl-2-oxobutanoic acid + H2O (R01213, EC 2.3.3.13). Catalysed by 2-isopropylmalate synthase: MXMO3_02518, MXMO3_01483.
Pyruvate <=> (R)-Lactate. (R)-Lactate + Quinone <=> Pyruvate + Hydroquinone (R11591, EC 1.1.5.12). Catalysed by D-lactate dehydrogenase (quinone): MXMO3_02667.
(R)-Lactate <=> Pyruvate. (R)-Lactate + NAD+ <=> Pyruvate + NADH + H+ (R00704, EC 1.1.1.28). Catalysed by D-lactate dehydrogenase (quinone): MXMO3_02667.
Oxaloacetate <=> Phosphoenolpyruvate. ATP + Oxaloacetate <=> ADP + Phosphoenolpyruvate + CO2 (R00341, EC 4.1.1.49). Catalysed by phosphoenolpyruvate carboxykinase (ATP): MXMO3_00012.
Phosphoenolpyruvate => Pyruvate. Nucleoside triphosphate + Pyruvate <=> NDP + Phosphoenolpyruvate (R02320, EC 2.7.1.40). Catalysed by pyruvate kinase: MXMO3_00750.
(S)-Malate <=> Fumarate. (S)-Malate <=> Fumarate + H2O (R01082, EC 4.2.1.2). Catalysed by fumarate hydratase, class I: MXMO3_03338; fumarate hydratase, class II: MXMO3_00499.
(S)-Lactate => Pyruvate. (S)-Lactate + 2 Ferricytochrome c <=> Pyruvate + 2 Ferrocytochrome c + 2 H+ (R00196, EC 1.1.2.3). Catalysed by L-lactate dehydrogenase (cytochrome): MXMO3_02666.
Acetaldehyde <=> Acetate. Acetaldehyde + NAD+ + H2O <=> Acetate + NADH + H+ (R00710, EC 1.2.1.3). Catalysed by aldehyde dehydrogenase (NAD+): MXMO3_02210, MXMO3_03121.
Acetaldehyde <=> Acetate. Acetaldehyde + NADP+ + H2O <=> Acetate + NADPH + H+ (R00711, EC 1.2.1.-). Catalysed by aldehyde dehydrogenase: MXMO3_01330.
Ethanol <=> Acetaldehyde. Ethanol + NAD+ <=> Acetaldehyde + NADH + H+ (R00754, EC 1.1.1.1). Catalysed by S-(hydroxymethyl)glutathione dehydrogenase / alcohol dehydrogenase: MXMO3_00241.
(R)-S-Lactoylglutathione => (R)-Lactate. (R)-S-Lactoylglutathione + H2O <=> Glutathione + (R)-Lactate (R01736, EC 3.1.2.6). Catalysed by hydroxyacylglutathione hydrolase: MXMO3_00501.
(R)-Lactaldehyde <=> Methylglyoxal. (R)-Lactaldehyde + NAD+ <=> Methylglyoxal + NADH + H+ (R02527, EC 1.1.1.79). Catalysed by glyoxylate/hydroxypyruvate reductase: MXMO3_03102.
(R)-S-Lactoylglutathione <=> Methylglyoxal. (R)-S-Lactoylglutathione <=> Glutathione + Methylglyoxal (R02530, EC 4.4.1.5). Catalysed by lactoylglutathione lyase: MXMO3_02243, MXMO3_01378.

[Modules complete in this genome]
Pyruvate oxidation, pyruvate => acetyl-CoA (M00307)
CAM (Crassulacean acid metabolism), light (M00169)
